A KEGG organism pathway
Organism: Candidatus Hepatoplasma crinochetorum (Prokaryotes > Bacteria > Mycoplasmatota > Hepatoplasma)
The steps and any description are KEGG's general ones. This genome's genes are matched to them by orthology.

[Genes]
  X271_00025: preprotein translocase subunit SecG [K03075]
  secY (X271_00328): SecY translocase [K03076]
  yidC (X271_00618): Oxa1Ec [K03217]
  secA1 (X271_00147): preprotein translocase subunit SecA [K03070; EC 7.4.2.8]
  ftsY (X271_00476): signal recognition particle-docking protein FtsY [K03110]
  ffh (X271_00155): signal recognition particle srp54-like protein [K03106; EC 3.6.5.4]

The pathway described above: Bacterial secretion system - Candidatus Hepatoplasma crinochetorum
KEGG pathway hcr03070
Class: Environmental Information Processing > Membrane transport
